L-methionine biosynthesis via de novo pathway in Rathayibacter toxicus

Class: Amino-acid biosynthesis. Proteins placed by automatic annotation (unreviewed entries).

Sub-pathway: L-homoserine from L-aspartate
Step 1 of 3: aspartate kinase (EC 2.7.2.4). Genes: VT73_07785 (A0A0C5BTX9)
  L-aspartate + ATP = 4-phospho-L-aspartate + ADP [RHEA:23776]
Step 2 of 3: aspartate-semialdehyde dehydrogenase (EC 1.2.1.11). Genes: asd (VT73_07790, A0A0C5BFI9)
  L-aspartate 4-semialdehyde + phosphate + NADP(+) = 4-phospho-L-aspartate + NADPH + H(+) [RHEA:24284]
Step 3 of 3: homoserine dehydrogenase (EC 1.1.1.3). Genes: VT73_01150 (A0A0C5BF19)
  L-homoserine + NAD(+) = L-aspartate 4-semialdehyde + NADH + H(+) [RHEA:15757]
  L-homoserine + NADP(+) = L-aspartate 4-semialdehyde + NADPH + H(+) [RHEA:15761]

Sub-pathway: O-acetyl-L-homoserine from L-homoserine
Step 1 of 1: homoserine O-acetyltransferase (EC 2.3.1.31). Genes: metXA (VT73_01550, A0A0C5BTF8)
  L-homoserine + acetyl-CoA = O-acetyl-L-homoserine + CoA [RHEA:13701]

Not placed at a step:
Other members. Genes: VT73_05345 (A0A0C5BGR9)
